Dimethylallyl diphosphate biosynthesis in Bos indicus

Class: Isoprenoid biosynthesis. Proteins placed by automatic annotation (unreviewed entries).

Sub-pathway: dimethylallyl diphosphate from isopentenyl diphosphate
Step 1 of 1: isopentenyl-diphosphate Delta-isomerase (EC 5.3.3.2). Genes: IDI1 (A0A6P5CT88)
  isopentenyl diphosphate = dimethylallyl diphosphate [RHEA:23284]
